L-tryptophan degradation via kynurenine pathway in Paraburkholderia steynii

Class: Amino-acid degradation. Proteins placed by automatic annotation (unreviewed entries).

Sub-pathway: L-kynurenine from L-tryptophan
Step 1 of 2: tryptophan 2,3-dioxygenase (EC 1.13.11.11). Genes: kynA (BZM27_46320, A0A4R0X1M9), kynA (SAMN04487926_13264, A0A7Z7BEW3)
  L-tryptophan + O2 = N-formyl-L-kynurenine [RHEA:24536]
Step 2 of 2: arylformamidase (EC 3.5.1.9). Genes: kynB (BZM27_46330, A0A4R0X5L3), kynB (SAMN04487926_13266, A0A7Z7BEW7)
  N-formyl-L-kynurenine + H2O = L-kynurenine + formate + H(+) [RHEA:13009]
